ethanol degradation II

Organism: Shewanella oneidensis MR-1
Source: SONE211586Cyc 22.5 (computationally predicted pathway/genome database)

Reactions in order:
1. ethanol + NAD+ <=> acetaldehyde + NADH + H+ (EC 1.1.1.1; ALCOHOL-DEHYDROG-RXN)
   enzyme: aldehyde-alcohol dehydrogenase AdhE, encoded by adhE (SO_2136)
   enzyme: alcohol dehydrogenase II AdhB, encoded by adhB (SO_1490); located in cytosol
2. acetaldehyde + H2O + NAD+ => acetate + NADH + 2 H+ (EC 1.2.1.3; RXN66-3)
   enzyme: NAD+-dependent acetaldehyde dehydrogenase ExaC, encoded by exaC (SO_4480); located in cytosol
3. coenzyme A + acetate + ATP => acetyl-CoA + diphosphate + AMP (EC 6.2.1.1; ACETATE--COA-LIGASE-RXN)
   enzyme: acetyl-coenzyme A synthetase AcsA, encoded by acs (SO_2743); located in cytosol

Genes (4): adhE, adhB, exaC, acs

Identifier: PWY66-21
Pathway class: Ethanol Degradation
Evidence: computational
